A KEGG organism pathway
Organism: Halomonas profundus (Prokaryotes > Bacteria > other Gammaproteobacteria > Halomonas)
The steps and any description are KEGG's general ones. This genome's genes are matched to them by orthology.

## Reactions
L-Tyrosine => L-Tyrosyl-tRNA(Tyr). ATP + L-Tyrosine + tRNA(Tyr) <=> AMP + Diphosphate + L-Tyrosyl-tRNA(Tyr) (R02918, EC 6.1.1.1). Catalysed by tyrosyl-tRNA synthetase: tyrS (LMS44_01965).
L-Alanine => L-Alanyl-tRNA. ATP + L-Alanine + tRNA(Ala) <=> AMP + Diphosphate + L-Alanyl-tRNA (R03038, EC 6.1.1.7). Catalysed by alanyl-tRNA synthetase: alaS (LMS44_03530).
L-Arginine => L-Arginyl-tRNA(Arg). ATP + L-Arginine + tRNA(Arg) <=> AMP + Diphosphate + L-Arginyl-tRNA(Arg) (R03646, EC 6.1.1.19). Catalysed by arginyl-tRNA synthetase: argS (LMS44_17760).
L-Asparaginyl-tRNA(Asn) => L-Aspartyl-tRNA(Asn). L-Asparaginyl-tRNA(Asn) + L-Glutamate + Orthophosphate + ADP <=> L-Aspartyl-tRNA(Asn) + L-Glutamine + ATP + H2O (R04212, EC 6.3.5.6). Catalysed by aspartyl-tRNA(Asn)/glutamyl-tRNA(Gln) amidotransferase subunit A: gatA (LMS44_08530), LMS44_09785, LMS44_15980, LMS44_19940, LMS44_20325; aspartyl-tRNA(Asn)/glutamyl-tRNA(Gln) amidotransferase subunit B: gatB (LMS44_08525); aspartyl-tRNA(Asn)/glutamyl-tRNA(Gln) amidotransferase subunit C: gatC (LMS44_08535).
L-Cysteine => L-Cysteinyl-tRNA(Cys). ATP + L-Cysteine + tRNA(Cys) <=> AMP + Diphosphate + L-Cysteinyl-tRNA(Cys) (R03650, EC 6.1.1.16). Catalysed by cysteinyl-tRNA synthetase: cysS (LMS44_12030).
L-Glutamine => Glutaminyl-tRNA. ATP + L-Glutamine + tRNA(Gln) <=> AMP + Diphosphate + Glutaminyl-tRNA (R03652, EC 6.1.1.18). Catalysed by glutaminyl-tRNA synthetase: LMS44_12035.
Glutaminyl-tRNA => L-Glutamyl-tRNA(Gln). Glutaminyl-tRNA + L-Glutamate + Orthophosphate + ADP <=> L-Glutamyl-tRNA(Gln) + L-Glutamine + ATP + H2O (R03905, EC 6.3.5.7). Catalysed by aspartyl-tRNA(Asn)/glutamyl-tRNA(Gln) amidotransferase subunit A: gatA, LMS44_09785, LMS44_15980, LMS44_19940, LMS44_20325; aspartyl-tRNA(Asn)/glutamyl-tRNA(Gln) amidotransferase subunit B: gatB; aspartyl-tRNA(Asn)/glutamyl-tRNA(Gln) amidotransferase subunit C: gatC.
Glycine => Glycyl-tRNA(Gly). ATP + Glycine + tRNA(Gly) <=> AMP + Diphosphate + Glycyl-tRNA(Gly) (R03654, EC 6.1.1.14). Catalysed by glycyl-tRNA synthetase alpha chain: glyQ (LMS44_00035); glycyl-tRNA synthetase beta chain: glyS (LMS44_00030).
L-Histidine => L-Histidyl-tRNA(His). ATP + L-Histidine + tRNA(His) <=> AMP + Diphosphate + L-Histidyl-tRNA(His) (R03655, EC 6.1.1.21). Catalysed by histidyl-tRNA synthetase: hisS (LMS44_03045).
L-Isoleucine => L-Isoleucyl-tRNA(Ile). ATP + L-Isoleucine + tRNA(Ile) <=> AMP + Diphosphate + L-Isoleucyl-tRNA(Ile) (R03656, EC 6.1.1.5). Catalysed by isoleucyl-tRNA synthetase: ileS (LMS44_18800).
L-Leucine => L-Leucyl-tRNA. ATP + L-Leucine + tRNA(Leu) <=> AMP + Diphosphate + L-Leucyl-tRNA (R03657, EC 6.1.1.4). Catalysed by leucyl-tRNA synthetase: leuS (LMS44_12820).
L-Lysine => L-Lysyl-tRNA. ATP + L-Lysine + tRNA(Lys) <=> AMP + Diphosphate + L-Lysyl-tRNA (R03658, EC 6.1.1.6). Catalysed by lysyl-tRNA synthetase, class II: lysS (LMS44_02205).
L-Methionine => L-Methionyl-tRNA. ATP + L-Methionine + tRNA(Met) <=> AMP + Diphosphate + L-Methionyl-tRNA (R03659, EC 6.1.1.10). Catalysed by methionyl-tRNA synthetase: metG (LMS44_10235).
L-Methionyl-tRNA + 10-Formyltetrahydrofolate <=> Tetrahydrofolate + N-Formylmethionyl-tRNA (R03940, EC 2.1.2.9). Catalysed by methionyl-tRNA formyltransferase: fmt (LMS44_02925).
L-Phenylalanine => L-Phenylalanyl-tRNA(Phe). ATP + L-Phenylalanine + tRNA(Phe) <=> AMP + Diphosphate + L-Phenylalanyl-tRNA(Phe) (R03660, EC 6.1.1.20). Catalysed by phenylalanyl-tRNA synthetase alpha chain: pheS (LMS44_12105); phenylalanyl-tRNA synthetase beta chain: pheT (LMS44_12100).
L-Proline => L-Prolyl-tRNA(Pro). ATP + L-Proline + tRNA(Pro) <=> AMP + Diphosphate + L-Prolyl-tRNA(Pro) (R03661, EC 6.1.1.15). Catalysed by prolyl-tRNA synthetase: LMS44_09775.
L-Serine => L-Seryl-tRNA(Ser). ATP + L-Serine + tRNA(Ser) <=> AMP + Diphosphate + L-Seryl-tRNA(Ser) (R03662, EC 6.1.1.11). Catalysed by seryl-tRNA synthetase: serS (LMS44_14490).
L-Threonine => L-Threonyl-tRNA(Thr). ATP + L-Threonine + tRNA(Thr) <=> AMP + Diphosphate + L-Threonyl-tRNA(Thr) (R03663, EC 6.1.1.3). Catalysed by threonyl-tRNA synthetase: thrS (LMS44_12125).
L-Tryptophan => L-Tryptophanyl-tRNA(Trp). ATP + L-Tryptophan + tRNA(Trp) <=> AMP + Diphosphate + L-Tryptophanyl-tRNA(Trp) (R03664, EC 6.1.1.2). Catalysed by tryptophanyl-tRNA synthetase: LMS44_18760.
L-Valine => L-Valyl-tRNA(Val). ATP + L-Valine + tRNA(Val) <=> AMP + Diphosphate + L-Valyl-tRNA(Val) (R03665, EC 6.1.1.9). Catalysed by valyl-tRNA synthetase: LMS44_02585.
L-Aspartate => L-Aspartyl-tRNA(Asp). tRNA(Asp) + L-Aspartate + ATP <=> L-Aspartyl-tRNA(Asp) + Diphosphate + AMP (R05577, EC 6.1.1.12). Catalysed by aspartyl-tRNA synthetase: aspS (LMS44_11220).
L-Glutamate => L-Glutamyl-tRNA(Glu). tRNA(Glu) + L-Glutamate + ATP <=> L-Glutamyl-tRNA(Glu) + Diphosphate + AMP (R05578, EC 6.1.1.17). Catalysed by glutamyl-tRNA synthetase: gltX (LMS44_06340).
L-Serine => L-Seryl-tRNA(Sec). ATP + L-Serine + tRNA(Sec) <=> AMP + Diphosphate + L-Seryl-tRNA(Sec) (R08218, EC 6.1.1.11). Catalysed by seryl-tRNA synthetase: serS.

## Other genes on the map
LMS44_21900: tRNA-Arg [K14219]
LMS44_15745: tRNA-Asn [K14220]
LMS44_06350: tRNA-Glu [K14224]
LMS44_18460: tRNA-Phe [K14231]

Name of this pathway: Aminoacyl-tRNA biosynthesis - Halomonas profundus
KEGG pathway hpro00970
Class: Genetic Information Processing > Translation
